Murein Recycling in Rickettsia asembonensis NMRCii
Subsystem of EMBL GEMs Rickettsia asembonensis NMRCii, a genome-scale metabolic model of Rickettsia asembonensis NMRCii. It holds 25 reactions and 9 genes.
The model file names no subsystems; reactions are grouped by the subsystem or pathway that their identifiers have in BiGG, VMH, KEGG or MetaCyc, so a group may be only a fragment of its pathway.

reaction | equation | compartment | EC | gene rule | PMID
AGMt2pp: GlcNAc-anhMurNAc transport in via proton symport (periplasm) | N-Acetyl-D-glucosamine(anhydrous)N-Acetylmuramic acid [periplasm] + H+ [periplasm] -> N-Acetyl-D-glucosamine(anhydrous)N-Acetylmuramic acid [cytosol] + H+ [cytosol] | several | - | WP_041078049.1 | -
AGMH: N-Acetyl-D-glucosamine(anhydrous)N-Acetylmuramyl beta -1,4-N-acetylglucosaminidase | N-Acetyl-D-glucosamine(anhydrous)N-Acetylmuramic acid + H2O -> N-Acetyl-D-glucosamine + 1,6-anhydrous-N-Acetylmuramate | cytosol | - | WP_041079625.1 | -
ACGAMK: N-acetylglucosamine kinase | N-Acetyl-D-glucosamine + ATP -> N-Acetyl-D-glucosamine 6-phosphate + ADP + H+ | cytosol | 2.7.1.59 | - | -
ANHMK: 1,6-anhydrous-N-Acetylmuramate kinase | 1,6-anhydrous-N-Acetylmuramate + ATP + H2O -> N-acetylmuramate 6-phosphate + ADP + H+ | cytosol | - | - | -
ALAALAD_1: D alanine D alanine dipeptidase | D-Alanyl-D-alanine + H2O -> 2 D-Alanine | periplasm | 3.4.13.22 | - | -
MDDEP4pp: Murein D,D-endopeptidase (murein4px4px4p) (periplasm) | H2O + Three disacharide linked murein units (tetrapeptide crosslinked tetrapeptide (A2pm->D-ala) & tetrapeptide corsslinked tetrapeptide (A2pm->D-ala)) (middle of chain) -> Three disacharide linked murein units (tetrapeptide crosslinked tetrapeptide (A2pm->D-ala), one uncrosslinked tetrapaptide) (middle of chain) | periplasm | - | - | -
MLTGY4pp: Murein lytic transglycosylase (murein4px4p4p) (periplasm) | Three disacharide linked murein units (tetrapeptide crosslinked tetrapeptide (A2pm->D-ala), one uncrosslinked tetrapaptide) (middle of chain) -> N-Acetyl-D-glucosamine(anhydrous)N-Acetylmuramyl-tetrapeptide + Two disacharide linked murein units, tetrapeptide corsslinked tetrapeptide (A2pm->D-ala) (middle of chain) | periplasm | - | WP_041077734.1 | -
AGM4Pt2pp: GlcNAc-anhMurNAc tetrapeptide transport in via proton symport (periplasm) | N-Acetyl-D-glucosamine(anhydrous)N-Acetylmuramyl-tetrapeptide [periplasm] + H+ [periplasm] -> N-Acetyl-D-glucosamine(anhydrous)N-Acetylmuramyl-tetrapeptide [cytosol] + H+ [cytosol] | several | - | WP_041078049.1 | -
AGM4PA: N-Acetyl-D-glucosamine(anhydrous)N-Acetylmuramyl-tetrapeptide amidase | N-Acetyl-D-glucosamine(anhydrous)N-Acetylmuramyl-tetrapeptide + H2O -> L-alanine-D-glutamate-meso-2,6-diaminoheptanedioate-D-alanine + N-Acetyl-D-glucosamine(anhydrous)N-Acetylmuramic acid | cytosol | - | WP_041078450.1 | -
4PCP: Tetrapeptide L,D-carboxypeptidase | L-alanine-D-glutamate-meso-2,6-diaminoheptanedioate-D-alanine + H2O -> L-alanine-D-glutamate-meso-2,6-diaminoheptanedioate + D-Alanine | cytosol | - | WP_041077666.1 | -
UM3PL: UDP-N-acetylmuramate:L-alanyl-gamma-D-glutamyl-meso-diaminopimelate ligase | L-alanine-D-glutamate-meso-2,6-diaminoheptanedioate + ATP + UDP-N-acetylmuramate -> ADP + H+ + Phosphate + UDP-N-acetylmuramoyl-L-alanyl-D-gamma-glutamyl-meso-2,6-diaminopimelate | cytosol | - | - | -
AGM4PCP: N-Acetyl-D-glucosamine(anhydrous)N-Acetylmuramyl-tetrapeptide L,D-carboxypeptidase | N-Acetyl-D-glucosamine(anhydrous)N-Acetylmuramyl-tetrapeptide + H2O -> D-Alanine + N-Acetyl-D-glucosamine(anhydrous)N-Acetylmuramyl-tripeptide | cytosol | - | WP_041077666.1 | -
AGM3PA: N-Acetyl-D-glucosamine(anhydrous)N-Acetylmuramyl-tripeptide amidase | N-Acetyl-D-glucosamine(anhydrous)N-Acetylmuramyl-tripeptide + H2O -> L-alanine-D-glutamate-meso-2,6-diaminoheptanedioate + N-Acetyl-D-glucosamine(anhydrous)N-Acetylmuramic acid | cytosol | - | WP_041078450.1 | -
AGM3PH: N-Acetyl-D-glucosamine(anhydrous)N-Acetylmuramyl-tripeptide beta -1,4-N-acetylglucosaminidase | N-Acetyl-D-glucosamine(anhydrous)N-Acetylmuramyl-tripeptide + H2O -> N-Acetyl-D-glucosamine + 1,6-anhydrous-N-Acetylmuramyl-tripeptide | cytosol | - | WP_041079625.1 | -
AM3PA: Anhydrous-N-Acetylmuramyl-tripeptide amidase | 1,6-anhydrous-N-Acetylmuramyl-tripeptide + H2O -> L-alanine-D-glutamate-meso-2,6-diaminoheptanedioate + 1,6-anhydrous-N-Acetylmuramate | cytosol | - | WP_041078450.1 | -
AGM4PH: N-Acetyl-D-glucosamine(anhydrous)N-Acetylmuramyl-tetrapeptide beta -1,4-N-acetylglucosaminidase | N-Acetyl-D-glucosamine(anhydrous)N-Acetylmuramyl-tetrapeptide + H2O -> N-Acetyl-D-glucosamine + 1,6-anhydrous-N-Acetylmuramyl-tetrapeptide | cytosol | - | WP_041079625.1 | -
AM4PA: Anhydrous-N-Acetylmuramyl-tetrapeptide amidase | 1,6-anhydrous-N-Acetylmuramyl-tetrapeptide + H2O -> L-alanine-D-glutamate-meso-2,6-diaminoheptanedioate-D-alanine + 1,6-anhydrous-N-Acetylmuramate | cytosol | - | WP_041078450.1 | -
AM4PCP: Anhydrous-N-Acetylmuramyl-tetrapeptide L,D-carboxypeptidase | 1,6-anhydrous-N-Acetylmuramyl-tetrapeptide + H2O -> D-Alanine + 1,6-anhydrous-N-Acetylmuramyl-tripeptide | cytosol | - | WP_041077666.1 | -
MDDEP1pp: Murein D,D-endopeptidase (murein4px4p) (periplasm) | H2O + Two disacharide linked murein units, tetrapeptide corsslinked tetrapeptide (A2pm->D-ala) (middle of chain) -> Two linked disacharide tetrapeptide murein units (uncrosslinked, middle of chain) | periplasm | - | - | -
MLTGY1pp: Murein lytic transglycosylase (murein4p4p) (periplasm) | Two linked disacharide tetrapeptide murein units (uncrosslinked, middle of chain) -> 2 N-Acetyl-D-glucosamine(anhydrous)N-Acetylmuramyl-tetrapeptide | periplasm | - | WP_041077734.1 | -
MLDEP1pp: Murein L,D-endopeptidase (murein3px3p) (periplasm) | H2O + Two disacharide linked murein units, tripeptide crosslinked tripeptide (A2pm->A2pm) (middle of chain) -> Two linked disacharide tripeptide murein units (uncrosslinked, middle of chain) | periplasm | - | WP_041077683.1 or WP_041078010.1 or WP_041078703.1 or WP_041079615.1 | -
MLTGY3pp: Murein lytic transglycosylase (murein3p3p) (periplasm) | Two linked disacharide tripeptide murein units (uncrosslinked, middle of chain) -> 2 N-Acetyl-D-glucosamine(anhydrous)N-Acetylmuramyl-tripeptide | periplasm | - | WP_041077734.1 | -
AGM3Pt2pp: GlcNAc-anhMurNAc tripeptide transport in via proton symport (periplasm) | N-Acetyl-D-glucosamine(anhydrous)N-Acetylmuramyl-tripeptide [periplasm] + H+ [periplasm] -> N-Acetyl-D-glucosamine(anhydrous)N-Acetylmuramyl-tripeptide [cytosol] + H+ [cytosol] | several | - | WP_041078049.1 | -
MLDEP2pp: Murein L,D-endopeptidase (murein5px3p) (periplasm) | H2O + Two disacharide linked murein units, pentapeptide corsslinked tripeptide (A2pm->A2pm) (middle of chain) -> Two linked disacharide pentapeptide and tripeptide murein units (uncrosslinked, middle of chain) | periplasm | - | WP_041077683.1 or WP_041078010.1 or WP_041078703.1 or WP_041079615.1 | -
MLTGY2pp: Murein lytic transglycosylase (murein4p3p) (periplasm) | Two linked disacharide tetrapeptide and tripeptide murein units (uncrosslinked, middle of chain) -> N-Acetyl-D-glucosamine(anhydrous)N-Acetylmuramyl-tripeptide + N-Acetyl-D-glucosamine(anhydrous)N-Acetylmuramyl-tetrapeptide | periplasm | - | WP_041077734.1 | -

Genes: WP_041077666.1, WP_041078450.1, WP_041079625.1, WP_041078049.1, WP_041077683.1, WP_041078010.1, WP_041078703.1, WP_041079615.1, WP_041077734.1